Pathway: Glycerophospholipid metabolism - Crossiella sp. CA-258035
KEGG pathway cros00564
Organism: Crossiella sp. CA-258035 (Prokaryotes > Bacteria > Actinomycetota > Crossiella)
Genes are placed on KEGG's reference pathway by orthology. The organism may not use every step.
Class: Metabolism > Lipid metabolism

## Phosphatidylcholine (PC) biosynthesis, PE => PC (module M00091, complete in this genome)
1. Phosphatidylethanolamine => Phosphatidyl-N-methylethanolamine. S-Adenosyl-L-methionine + Phosphatidylethanolamine <=> S-Adenosyl-L-homocysteine + Phosphatidyl-N-methylethanolamine (R02056, EC 2.1.1.17). Catalysed by phosphatidylethanolamine/phosphatidyl-N-methylethanolamine N-methyltransferase: N8J89_10240.
2. Phosphatidyl-N-methylethanolamine => Phosphatidyl-N-dimethylethanolamine. S-Adenosyl-L-methionine + Phosphatidyl-N-methylethanolamine <=> S-Adenosyl-L-homocysteine + Phosphatidyl-N-dimethylethanolamine (R03424, EC 2.1.1.71). Catalysed by phosphatidylethanolamine/phosphatidyl-N-methylethanolamine N-methyltransferase: N8J89_10240.
3. Phosphatidyl-N-dimethylethanolamine => Phosphatidylcholine. S-Adenosyl-L-methionine + Phosphatidyl-N-dimethylethanolamine <=> S-Adenosyl-L-homocysteine + Phosphatidylcholine (R01320, EC 2.1.1.71). Catalysed by phosphatidylethanolamine/phosphatidyl-N-methylethanolamine N-methyltransferase: N8J89_10240.

## Phosphatidylethanolamine (PE) biosynthesis, PA => PS => PE (module M00093, complete in this genome)
1. Phosphatidate => CDP-diacylglycerol. CTP + Phosphatidate <=> Diphosphate + CDP-diacylglycerol (R01799, EC 2.7.7.41). Catalysed by phosphatidate cytidylyltransferase: N8J89_33750.
2. CDP-diacylglycerol => Phosphatidylserine. CDP-diacylglycerol + L-Serine <=> CMP + Phosphatidylserine (R01800, EC 2.7.8.8). Catalysed by CDP-diacylglycerol---serine O-phosphatidyltransferase: pssA (N8J89_02405).
3. Phosphatidylserine => Phosphatidylethanolamine. Phosphatidylserine <=> Phosphatidylethanolamine + CO2 (R02055, EC 4.1.1.65). Catalysed by phosphatidylserine decarboxylase: N8J89_02410.

## Further reactions
- 1,2-Diacyl-sn-glycerol => Phosphatidate. ATP + 1,2-Diacyl-sn-glycerol <=> ADP + Phosphatidate (R02240, EC 2.7.1.107). Catalysed by diacylglycerol kinase (ATP): N8J89_27290.
- Phosphatidylcholine => Choline phosphate + 1,2-Diacyl-sn-glycerol. Phosphatidylcholine + H2O <=> 1,2-Diacyl-sn-glycerol + Choline phosphate (R01312, EC 3.1.4.3). Catalysed by phospholipase C: N8J89_06530.
- sn-Glycero-3-phosphocholine => sn-Glycerol 3-phosphate + Choline. sn-Glycero-3-phosphocholine + H2O <=> Choline + sn-Glycerol 3-phosphate (R01030, EC 3.1.4.46). Catalysed by glycerophosphoryl diester phosphodiesterase: N8J89_23615, N8J89_40760.
- sn-Glycerol 3-phosphate <=> Glycerone phosphate. sn-Glycerol 3-phosphate + NAD+ <=> Glycerone phosphate + NADH + H+ (R00842, EC 1.1.1.94). Catalysed by glycerol-3-phosphate dehydrogenase (NAD(P)+): N8J89_34235.
- 1-Acyl-sn-glycerol 3-phosphate => Phosphatidate. Phosphatidate + CoA <=> 1-Acyl-sn-glycerol 3-phosphate + Acyl-CoA (R02241, EC 2.3.1.51). Catalysed by 1-acyl-sn-glycerol-3-phosphate acyltransferase: N8J89_06870, N8J89_09455, N8J89_12560.
- 3-(O-Geranylgeranyl)-sn-glycerol 1-phosphate => 2,3-Bis-(O-geranylgeranyl)-sn-glycerol 1-phosphate. Geranylgeranyl diphosphate + 3-(O-Geranylgeranyl)-sn-glycerol 1-phosphate <=> Diphosphate + 2,3-Bis-(O-geranylgeranyl)-sn-glycerol 1-phosphate (R04520, EC 2.5.1.42). Catalysed by geranylgeranylglycerol-phosphate geranylgeranyltransferase: N8J89_18590.
- sn-Glycerol 3-phosphate <=> Glycerone phosphate. sn-Glycerol 3-phosphate + NADP+ <=> Glycerone phosphate + NADPH + H+ (R00844, EC 1.1.1.94). Catalysed by glycerol-3-phosphate dehydrogenase (NAD(P)+): N8J89_34235.
- sn-Glycerol 3-phosphate <=> Glycerone phosphate. sn-Glycerol 3-phosphate + FAD <=> Glycerone phosphate + FADH2 (R00848, EC 1.1.5.3). Catalysed by glycerol-3-phosphate dehydrogenase: N8J89_02965, glpD (N8J89_04365).
- Phosphatidylethanolamine => Ethanolamine phosphate + 1,2-Diacyl-sn-glycerol. Phosphatidylethanolamine + H2O <=> 1,2-Diacyl-sn-glycerol + Ethanolamine phosphate (R02052, EC 3.1.4.3). Catalysed by phospholipase C: N8J89_06530.
- sn-Glycero-3-phosphoethanolamine => Ethanolamine + sn-Glycerol 3-phosphate. sn-Glycero-3-phosphoethanolamine + H2O <=> Ethanolamine + sn-Glycerol 3-phosphate (R01470, EC 3.1.4.46). Catalysed by glycerophosphoryl diester phosphodiesterase: N8J89_23615, N8J89_40760.
- CDP-diacylglycerol => Phosphatidylglycerophosphate. CDP-diacylglycerol + sn-Glycerol 3-phosphate <=> CMP + Phosphatidylglycerophosphate (R01801, EC 2.7.8.5). Catalysed by CDP-diacylglycerol---glycerol-3-phosphate 3-phosphatidyltransferase: pgsA (N8J89_32975).
- Phosphatidylglycerol => 1,2-Diacyl-sn-glycerol + 1,2-Diacyl-sn-glycerol. Phosphatidylglycerol + H2O <=> 1,2-Diacyl-sn-glycerol + sn-Glycerol 3-phosphate (R02027, EC 3.1.4.3). Catalysed by phospholipase C: N8J89_06530.
- CDP-diacylglycerol + Phosphatidylglycerol => Cardiolipin. Phosphatidylglycerol + CDP-diacylglycerol <=> Cardiolipin + CMP (R02030, EC 2.7.8.41). Catalysed by cardiolipin synthase (CMP-forming): N8J89_13555.

## Modules complete in this genome
- Phosphatidylcholine (PC) biosynthesis, PE => PC (M00091)
- Phosphatidylethanolamine (PE) biosynthesis, PA => PS => PE (M00093)
